A KEGG organism pathway
Organism: Candidatus Schneideria nysicola (Prokaryotes > Bacteria > Enterobacteria > Schneideria)
The steps and any description are KEGG's general ones. This genome's genes are matched to them by orthology.

## Reactions
* Acetyl-CoA => Malonyl-CoA. ATP + Acetyl-CoA + HCO3- <=> ADP + Orthophosphate + Malonyl-CoA (R00742, EC 6.4.1.2). Catalysed by acetyl-CoA carboxylase, biotin carboxylase subunit: accC (KEC38_00780); acetyl-CoA carboxylase carboxyl transferase subunit alpha: accA (KEC38_02705); acetyl-CoA carboxylase carboxyl transferase subunit beta: accD (KEC38_00400); acetyl-CoA carboxylase biotin carboxyl carrier protein: accB (KEC38_00785).
* Succinate <=> Fumarate. Quinone + Succinate <=> Hydroquinone + Fumarate (R02164, EC 1.3.5.1). Catalysed by succinate dehydrogenase flavoprotein subunit: sdhA (KEC38_00475); succinate dehydrogenase iron-sulfur subunit: KEC38_00470; succinate dehydrogenase cytochrome b subunit: sdhC (KEC38_00485); succinate dehydrogenase membrane anchor subunit: sdhD (KEC38_00480).
* Fumarate <=> (S)-Malate. (S)-Malate <=> Fumarate + H2O (R01082, EC 4.2.1.2). Catalysed by fumarate hydratase, class II: fumC (KEC38_02095).
* Succinate => Succinyl-CoA. ATP + Succinate + CoA <=> ADP + Orthophosphate + Succinyl-CoA (R00405, EC 6.2.1.5). Catalysed by succinyl-CoA synthetase alpha subunit: sucD (KEC38_00450); succinyl-CoA synthetase beta subunit: sucC (KEC38_00455).
* 10-Formyltetrahydrofolate => 5,10-Methenyltetrahydrofolate. 5,10-Methenyltetrahydrofolate + H2O <=> 10-Formyltetrahydrofolate + H+ (R01655, EC 3.5.4.9). Catalysed by methylenetetrahydrofolate dehydrogenase (NADP+) / methenyltetrahydrofolate cyclohydrolase: folD (KEC38_01295).
* 5,10-Methenyltetrahydrofolate => 5,10-Methylenetetrahydrofolate. 5,10-Methylenetetrahydrofolate + NADP+ <=> 5,10-Methenyltetrahydrofolate + NADPH (R01220, EC 1.5.1.5). Catalysed by methylenetetrahydrofolate dehydrogenase (NADP+) / methenyltetrahydrofolate cyclohydrolase: folD.
* Acetate => Acetyl-CoA. ATP + Acetate + CoA <=> AMP + Diphosphate + Acetyl-CoA (R00235, EC 6.2.1.1). Catalysed by acetyl-CoA synthetase: acs (KEC38_00360).

This pathway is Carbon fixation pathways in prokaryotes - Candidatus Schneideria nysicola.
KEGG pathway sny00720
Class: Metabolism > Energy metabolism

Carbon fixation is an important pathway for autotrophs living in various environments. Plants and cyanobacteria fix CO2 as organic compounds using solar energy mainly by the reductive pentose phosphate cycle (also called Calvin cycle, Calvin-Benson cycle, or Calvin-Benson-Bassham cycle). There are, at least, five additional carbon fixation pathways known to exist in autotrophic bacteria and archaea, which differ in reducing compounds, energy source, and oxygen sensitivity of enzymes. (i) The reductive citric acid cycle (Arnon-Buchanan cycle) is found in microaerophiles and anaerobes, such as green sulfur bacteria. In one complete turn of this cycle, four molecules of CO2 are fixed by the enzymes that are sensitive to oxygen, resulting in the production of one molecule of oxaloacetate, which is itself an intermediate of the cycle. (ii) The reductive acetyl-CoA pathway (Wood-Ljungdahl pathway) is found in strictly anaerobic bacteria and archaea (Proteobacteria, Planctomycetes, Spirochaetes, and Euryarchaeota), some of which are methane-forming. A bifunctional enzyme, carbon monoxide dehydrogenase/acetyl-CoA synthase, catalyzes the reactions from CO2 to CO and from CO2 to a methyl group, and then to generate acetyl-CoA. (iii) The 3-hydroxypropionate bicycle is found in some green non-sulphur bacteria of the family Chloroflexaceae. In one complete turn of this bicycle, three molecules of bicarbonate are converted into one molecule of pyruvate. In addition, this bicycle provides the secondary benefit of useful intermediates for biosynthesis: acetyl-CoA, glyoxylate, and succinyl-CoA. (iv) The hydroxypropionate-hydroxybutyrate cycle is found in aerobic Crenarchaeota, Acidianus, Metallosphaera, and Sulfolobales. Some of the intermediates and the carboxylation reactions are the same as in the 3-hydroxypropionate bicycle. One complete turn of this cycle generates two molecules of acetyl-CoA, one of which is reutilized in the the cycle and the other is removed for cell material biosynthesis. (v) The dicarboxylate-hydroxybutyrate cycle was named after its intermediates: succinate (a kind of dicarboxylate) and hydroxybutyrate. This cycle has been found only in Ignicoccus hospitals, a strictly anaerobic hyperthermophilic archaea. Recent genome study suggests that this cycle may exist in Desulfurococcales (to which Ignicoccus belongs) and Thermoproteales (a taxon close to the origin of archaea). The first half of the cycle, from acetyl-CoA to succinate-CoA, corresponds to the reductive citric acid cycle and the latter half of the cycle, from succinate-CoA to two molecules of acetyl-CoA, corresponds to the hydroxypropionate-hydroxybutyrate cycle.
